Alzheimer's disease and miRNA effects
Danio rerio pathway, WikiPathways WP2059
This pathway was inferred from Homo sapiens pathway WP2059.gpml (WP2059_r119468) with a 82.0% conversion rate.
Classified as: Alzheimer's disease pathway; disease pathway; Alzheimer's disease

This pathway displays current genes, proteolytic events and other processes associated with the progression of Alzheimer's disease. Note: mitochondrial associated genes Cx I through Cx V are not currently included, as these correspond to over a hundred distinct factors. See below source URL for more information.


Proteins on this pathway have targeted assays available via the [https://assays.cancer.gov/available_assays?wp_id=WP2059 CPTAC Assay Portal]

How the pathway is wired:
- appb leads to appb (dashed line)
- appb leads to appb [neuron] (catalysed by (psenen, psen1, CABZ01110881.1 (ncstn), APH1A, psen2, aph1b); dashed line)
- maptb [neuron] is converted to Neurofibrillary tangles [neuron]
- Neurofibrillary tangles [neuron] inhibits Cx I [mitochondria]
- dre-mir-101a (mir101a) leads to appb (PMID 22285895)
- appb -- nae1 [neuron]
- appb -- apbb1 [neuron]
- appb inhibits gapdh [neuron]
- appb leads to appb [neuron] + appb (catalysed by bace1 [neuron]; dashed line)
- nae1 [neuron] leads to [Apoptosis] [neuron] (dashed line)
- apbb1 [neuron] leads to [APP processing] [neuron] (dashed line)
- gapdh [neuron] leads to Decreased energy production? [neuron] (dashed line)
- appb [neuron] leads to Amyloid Beta (beta-amyloid protein 40, beta-amyloid protein 42) (dashed line)
- appb [neuron] leads to APP Intracellular domain [neuron] (catalysed by (psenen, psen1, CABZ01110881.1 (ncstn), APH1A, psen2, aph1b); dashed line)
- Amyloid Beta (beta-amyloid protein 40, beta-amyloid protein 42) leads to Oligomeric Intracellular AB (beta-amyloid protein 40, beta-amyloid protein 42) (dashed line)
- Amyloid Beta (beta-amyloid protein 40, beta-amyloid protein 42) leads to Degredation (catalysed by ide (itself inhibited by Sequestration of IDE), kel; dashed line)
- Amyloid Beta (beta-amyloid protein 40, beta-amyloid protein 42) leads to (lpl (lpla), apoea)
- Amyloid Beta (beta-amyloid protein 40, beta-amyloid protein 42) leads to Oligomeric Amyloid Beta (beta-amyloid protein 40, beta-amyloid protein 42) (dashed line)
- Oligomeric Intracellular AB (beta-amyloid protein 40, beta-amyloid protein 42) inhibits Cx IV [mitochondria]
- Oligomeric Intracellular AB (beta-amyloid protein 40, beta-amyloid protein 42) inhibits hsd17b10 [mitochondria]
- Oligomeric Intracellular AB (beta-amyloid protein 40, beta-amyloid protein 42) is converted to ppid [mitochondria]
- Cx IV [mitochondria] leads to ATP depletion; Fall in mitochondrial membrane potential; Increased ROS (dashed line)
- ATP depletion; Fall in mitochondrial membrane potential; Increased ROS leads to Cell death [neuron] (dashed line)
- hsd17b10 [mitochondria] leads to ATP depletion; Fall in mitochondrial membrane potential; Increased ROS (dashed line)
- (lpl (lpla), apoea) leads to lrp1ab (PMID 30741722)
- lrp1ab leads to Concentrated into endosome/lysosome [neuron] (dashed line)
- Concentrated into endosome/lysosome [neuron] leads to AB Aggregation [neuron]
- Oligomeric Amyloid Beta (beta-amyloid protein 40, beta-amyloid protein 42) leads to (FAS, si:ch211-112c15.8)
- Oligomeric Amyloid Beta (beta-amyloid protein 40, beta-amyloid protein 42) leads to GPCR
- Oligomeric Amyloid Beta (beta-amyloid protein 40, beta-amyloid protein 42) leads to Aggr. amyloid
- Oligomeric Amyloid Beta (beta-amyloid protein 40, beta-amyloid protein 42) leads to grin1b:grin2ab:GRIN2B (grin2ba):grin2ca:grin2da complex
- Oligomeric Amyloid Beta (beta-amyloid protein 40, beta-amyloid protein 42) leads to cacna1c:cacna1db:cacna1fb:cacna1sb complex
- Oligomeric Amyloid Beta (beta-amyloid protein 40, beta-amyloid protein 42) leads to Senile plaque (dashed line)
- Oligomeric Amyloid Beta (beta-amyloid protein 40, beta-amyloid protein 42) leads to FO907089.1 (LOC101882451) [neuron]
- Oligomeric Amyloid Beta (beta-amyloid protein 40, beta-amyloid protein 42) leads to (DKK1, DKK2, DKK4) (dashed line)
- Oligomeric Amyloid Beta (beta-amyloid protein 40, beta-amyloid protein 42) leads to si:ch211-79k12.1 [neuron]
- Oligomeric Amyloid Beta (beta-amyloid protein 40, beta-amyloid protein 42) leads to Hydrogen peroxide (also taking part, side not shown in the drawing: Fe2+, Cu+)
- (FAS, si:ch211-112c15.8) leads to fadd [neuron]
- fadd [neuron] leads to CASP8 [neuron]
- CASP8 [neuron] leads to BID [neuron]
- CASP8 [neuron] leads to casp3b [neuron]
- casp3b [neuron] leads to Cell death [neuron] (dashed line)
- GPCR leads to gnaq [neuron]
- gnaq [neuron] leads to (PLCB1, PLCB2, plcb3, PLCB4 (plcb4a))
- (PLCB1, PLCB2, plcb3, PLCB4 (plcb4a)) leads to IP3 [neuron]
- IP3 [neuron] leads to (itpr1a, itpr2, FO834850.1)
- (itpr1a, itpr2, FO834850.1) leads to Ca2+ [neuron]
- Ca2+ [neuron] leads to Ca2+ [mitochondria] (catalysed by mcu [mitochondria]; dashed line)
- Ca2+ [neuron] leads to (CALM1, calm2a (calm2b), CALM3, calm3a (calm2b), cabp2b, calml4b, CALML6)
- Ca2+ [neuron] leads to (mapk1, mapk3) (dashed line)
- Ca2+ [neuron] leads to PPP3CA:PPP3CB:ppp3ccb:ppp3r1b:PPP3R2 complex
- Ca2+ [neuron] leads to (CAPN1, capn2l)
- Ca2+ [neuron] leads to nos1 [neuron]
- (CALM1, calm2a (calm2b), CALM3, calm3a (calm2b), cabp2b, calml4b, CALML6) leads to (PPP3CA, PPP3CB, ppp3ccb, ppp3r1b, PPP3R2)
- (PPP3CA, PPP3CB, ppp3ccb, ppp3r1b, PPP3R2) leads to BAD {P} [neuron]
- (mapk1, mapk3) leads to casp3b [neuron]
- PPP3CA:PPP3CB:ppp3ccb:ppp3r1b:PPP3R2 complex leads to gsk3ba [neuron]
- gsk3ba [neuron] leads to maptb {P} [neuron] (PMID 27807401)
- maptb {P} [neuron] leads to (Tau-p)n [neuron] (dashed line)
- (Tau-p)n [neuron] leads to Paired helical filaments [neuron] (dashed line)
- (Tau-p)n [neuron] inhibits Microtubule (tuba1c, tuba7l, TUBA8, tuba8l2, tuba1a, TUBAL3, TUBA1C, TUBB3, TUBB4A, tubb4b (tubb4bb), tubb5, TUBB8, TUBB2B, tubb2, tubb1, tubb6)
- Paired helical filaments [neuron] leads to Neurofibrillary tangles [neuron] (dashed line)
- Neurofibrillary tangles [neuron] leads to Cell death [neuron] (dashed line)
- nos1 [neuron] leads to NO [neuron]
- NO [neuron] leads to ONOO- [neuron]
- ONOO- [neuron] leads to Mitochondrial dysfunction ([Protein oxidation], [Apoptosis], [DNA damage], [Inflammation], [Lipid peroxidation]) (dashed line)
- Mitochondrial dysfunction ([Protein oxidation], [Apoptosis], [DNA damage], [Inflammation], [Lipid peroxidation]) leads to Cell death [neuron] (dashed line)
- grin1b:grin2ab:GRIN2B (grin2ba):grin2ca:grin2da complex catalyses grin2da [neuron]
- Senile plaque leads to Microglia
- (DKK1, DKK2, DKK4) inhibits Wnt (wnt3a, wnt7ab, wnt11, wnt1, wnt5b, wnt2, wnt2bb, wnt6b, wnt5a, wnt16, wnt4, wnt3, wnt10b, wnt7ba, wnt10a) (PMID 27807401)
- Wnt (wnt3a, wnt7ab, wnt11, wnt1, wnt5b, wnt2, wnt2bb, wnt6b, wnt5a, wnt16, wnt4, wnt3, wnt10b, wnt7ba, wnt10a) leads to (fzd3a, fzd8a, lrp5, fzd10, fzd7a, FZD4, fzd1, lrp6, fzd6, fzd5, fzd9b, fzd2)
- (fzd3a, fzd8a, lrp5, fzd10, fzd7a, FZD4, fzd1, lrp6, fzd6, fzd5, fzd9b, fzd2) leads to dvl3a:FRAT1:CSNK1E:dvl2:dvl1b:FRAT2:TPTEP2-CSNK1E complex
- dvl3a:FRAT1:CSNK1E:dvl2:dvl1b:FRAT2:TPTEP2-CSNK1E complex inhibits gsk3ba [neuron]
- gsk3ba [neuron] leads to maptb {P} [neuron]
- gsk3ba [neuron] inhibits ctnnb2 {P at Thr41, P at Ser33, P at Ser37} [neuron]
- si:ch211-79k12.1 [neuron] leads to (nras, kras, hrasb)
- si:ch211-79k12.1 [neuron] leads to (cybb, NOX1, NOX4)
- (nras, kras, hrasb) leads to (raf1a, araf, braf)
- (raf1a, araf, braf) leads to (map2k1 {P at Ser222, P at Ser218}, map2k2a {P at Ser226, P at Ser222})
- (map2k1 {P at Ser222, P at Ser218}, map2k2a {P at Ser226, P at Ser222}) leads to (mapk1 {P at Thr185, P at Tyr187}, mapk3 {P at Tyr204, P at Thr202})
- (mapk1 {P at Thr185, P at Tyr187}, mapk3 {P at Tyr204, P at Thr202}) leads to (nfkb1, rela)
- (nfkb1, rela) leads to (nos2b, tnfb, IL1A, il1fma, ptgs2a, IL6, csf1a)
- (nos2b, tnfb, IL1A, il1fma, ptgs2a, IL6, csf1a) leads to Reduction in LTP [neuron]
- (cybb, NOX1, NOX4) leads to superoxide [neuron]
- superoxide [neuron] leads to (nfkb1, rela)
- Hydrogen peroxide leads to Neuronal Injury [neuron] (dashed line)
- APP Intracellular domain [neuron] leads to ([Induction of Apoptosis], [Modulation of gene expression]) (dashed line)
- ([Induction of Apoptosis], [Modulation of gene expression]) leads to Cell death [neuron] (dashed line)
- Insulin resistance leads to Hyperinsulinemia
- Hyperinsulinemia leads to Sequestration of IDE
- (MIR29A (mir29a-1), MIR29B1, MIR29C, MIR124-3, MIR9-1) inhibits bace1 [neuron] (PMID 22285895, 18434550)
- (rtn3, rtn4a) inhibits bace1 [neuron]
- MPTP (ppifb:slc25a4:slc25a5:slc25a6:vdac1:vdac2:zgc:56235:SLC25A31 complex) leads to CYCS [neuron] (promoted by BAD {P} [neuron], BID [neuron]; dashed line)
- CYCS [neuron] leads to casp9 [neuron]
- casp9 [neuron] leads to casp3b [neuron]
- MIR375 [neuron] inhibits casp3b [neuron] (PMID 20584986, 22921398, 18829576)
- MIR21 [neuron] inhibits FAS (PMID 20048743)
- MIR21 [neuron] inhibits gnaq [neuron] (PMID 20048743)
- MIR138-2 inhibits (lpl (lpla), apoea) (PMID 20486779)
- MIR21 [neuron] inhibits apaf1 [neuron] (PMID 18829576)
- apaf1 [neuron] leads to casp9 [neuron]
- Ca2+ leads to Ca2+ [neuron]
- SNCA leads to NAC fragment (dashed line)
- NAC fragment leads to Senile plaque (dashed line)
- (beta-amyloid protein 40, beta-amyloid protein 42) inhibits Proteasome 20S Catalytic Core (p45); 19S regulator (PSMA2 (psma2b):psmb1:psma5:psmb4:psmb2:psma3:PSMA7:psma1:psmb6:psma6a:psmb5:psma4:psmb7:psmb3:psma8:psmd8:sem1:psmd1:psmc6:psmc5:psmc4:psmc3:psmc2:psmc1b:psmd7:psmd6:adrm1:PSMD4:psmd3:PSMD2:psmd14:psmd13:psmd12:psmd9 complex)
- Proteasome 20S Catalytic Core (p45); 19S regulator (PSMA2 (psma2b):psmb1:psma5:psmb4:psmb2:psma3:PSMA7:psma1:psmb6:psma6a:psmb5:psma4:psmb7:psmb3:psma8:psmd8:sem1:psmd1:psmc6:psmc5:psmc4:psmc3:psmc2:psmc1b:psmd7:psmd6:adrm1:PSMD4:psmd3:PSMD2:psmd14:psmd13:psmd12:psmd9 complex) leads to ER stress [neuron] (dashed line)
- ER stress [neuron] leads to CR925773.1 (LOC798445) [neuron] (dashed line)
- CR925773.1 (LOC798445) [neuron] leads to casp3b [neuron]
- Ca2+ [neuron] leads to Ca2+ [neuron] (catalysed by (atp2a2b, ATP2A1, atp2a3); PMID 29890840)
- (psen1, psen2) leads to CABZ01083778.1 [neuron]
- (psen1, psen2) leads to (itpr1a, itpr2, FO834850.1)
- (psen1, psen2) inhibits eif2ak3 [neuron]
- (psen1, psen2) inhibits ERN1 [neuron]
- (psen1, psen2) inhibits atf6 [neuron] (dashed line)
- CABZ01083778.1 [neuron] leads to Ca2+ [neuron]
- eif2ak3 [neuron] leads to eif2s1a [neuron]
- eif2s1a [neuron] leads to atf4a [neuron]
- atf4a [neuron] leads to Antioxidant responses Amino acid metabolism (ddit3)
- ERN1 [neuron] leads to xbp1 [neuron]
- ERN1 [neuron] -- unm_sa808 [neuron]
- xbp1 [neuron] leads to ER chaperones ERAD [neuron]
- unm_sa808 [neuron] leads to map3k5 [neuron]
- map3k5 [neuron] leads to map2k7 [neuron]
- map2k7 [neuron] leads to (mapk8a {P at Tyr185, P at Thr183}, mapk10 {P at Ser407}, mapk9 {P at Thr183, P at Ser407, P at Thr404})
- (mapk8a {P at Tyr185, P at Thr183}, mapk10 {P at Ser407}, mapk9 {P at Thr183, P at Ser407, P at Thr404}) leads to Cell death [neuron] (dashed line)
- atf6 [neuron] leads to atf6 [neuron]
- atf6 [neuron] leads to ER chaperones (ddit3, xbp1)
- Ca2+ leads to Ca2+ [neuron] (catalysed by cacna1c:cacna1db:cacna1fb:cacna1sb complex)
- Ca2+ [neuron] leads to Ca2+ [neuron] (catalysed by (psen1, psen2))
- Ca2+ leads to Ca2+ [neuron] (catalysed by FO907089.1 (LOC101882451) [neuron])
- (beta-amyloid protein 40, beta-amyloid protein 42) leads to map3k5 [neuron]
- MIR34C [neuron] inhibits maptb {P} [neuron] (PMID 23423488)
- cdk5r1b [neuron] is converted to cdk5r1b [neuron] (catalysed by (CAPN1, capn2l))
- cdk5r1b [neuron] leads to maptb {P} [neuron]
- cdk5 [neuron] leads to maptb {P} [neuron]
- (casp3b, casp7) leads to maptb {P} [neuron]
- MIR21 [neuron] inhibits casp3b [neuron] (PMID 18829576)
- dre-mir-132-1 [neuron] inhibits casp7 [neuron] (PMID 17612493)
- il1fma leads to Neuronal Injury [neuron] (dashed line)
- tnfb binds si:ch211-112c15.8
- si:ch211-112c15.8 leads to (EIF2AK2, mapk8a, mapk9, mapk10, GPR83, chuk, ikbkb) (dashed line)
- (EIF2AK2, mapk8a, mapk9, mapk10, GPR83, chuk, ikbkb) inhibits (irs2b, irs1 {P at Tyr1179, P at Tyr896, P at Tyr989}, irs4a)
- (irs2b, irs1 {P at Tyr1179, P at Tyr896, P at Tyr989}, irs4a) leads to (pik3ca, pik3r1, pik3r2, pik3cb, pik3cd, pik3r3b)
- (pik3ca, pik3r1, pik3r2, pik3cb, pik3cd, pik3r3b) leads to PIP3 [neuron]
- PIP3 [neuron] leads to (LO018430.2, akt2l, akt3a)
- psen1 [neuron] leads to gsk3ba [neuron]
- gsk3ba [neuron] inhibits Kinesin 1 (klc4, kif5aa, kif5ba, KIF5C, klc1a, KLC2 {P at Ser608})
- AGEs binds si:ch211-79k12.1 [neuron]
- MIR21 inhibits il1fma (PMID 21131358)
- ambra1a [neuron] leads to becn1 {P at Ser30} [neuron]
- (ATG2A, atg2b) -- (wipi1, wipi2)
- mtor [neuron] inhibits ULK complex (ulk2:ulk1b {P at Ser638, P at Ser758}:atg13:atg101:rb1cc1 complex)
- ULK complex (ulk2:ulk1b {P at Ser638, P at Ser758}:atg13:atg101:rb1cc1 complex) leads to PI3K complex (ATG14:becn1 {P at Ser30}:becn1:pik3r4:nrbf2b:pik3c3 {P at Ser249} complex)
- PI3K complex (ATG14:becn1 {P at Ser30}:becn1:pik3r4:nrbf2b:pik3c3 {P at Ser249} complex) leads to PI3P [neuron]
- PI3P [neuron] leads to (wipi1, wipi2)
- Defective insulin signaling [neuron] leads to Synaptic dysfunction [neuron] (dashed line)
- Synaptic dysfunction [neuron] leads to Impaired memory [neuron] (dashed line)
- insb binds insrb
- insrb leads to (irs2b, irs1 {P at Tyr1179, P at Tyr896, P at Tyr989}, irs4a)

Also drawn, without a connecting line: Based on Table 1 from Burgos et al, PLoS ONE 2014 May.; miRNA differentially expressed in AD (measured in cerebrospinal fluid); miRNA differentially expressed in AD (measured in blood serum) (MIR199B, MIR381, MIR181B1, MIR124-2, MIR181D, MIR124-1, MIR760, MIR184, MIR136, MIR181A1, MIR598, MIR181A2, MIR127, MIR34B, MIR101-1, MIR95, MIR488, MIR138-2, MIR769, MIR218-1, MIR181B2, MIR138-1, MIR218-2, MIR495, MIR708, MIR874, MIR873, MIR129-1, MIR129-2, MIR139, MIR3200, MIR431, MIR9-1, MIR9-2, MIR9-3, MIR326, MIR377, MIR433, MIR323A, MIR134, MIR329-1, MIR329-2, MIR10A, MIR33B, MIR410, MIR219-2, MIR22, MIR125B1, MIR1307, MIR34C, MIR887, MIR182, MIR135A1, MIR135A2, MIR30C2, MIR125A, MIR671, MIR21, MIR1285-2, MIR375, MIR3176, MIR124-3, dre-mir-132-1); (csnk2b, CSNK2A1, CSNK2A3, csnk2a2a); (csnk1a1, ttbk2b); Cx II [mitochondria]; Cx III [mitochondria]; Cx V [mitochondria]; axin1 [neuron]; apc [neuron]; ttbk2b [neuron]; axin2 [neuron]; apc2 [neuron]; csnk1a1 [neuron]

Members (299): irs2b, atg14, appb, si:ch211-79k12.1, si:ch211-112c15.8, atf6, nae1, maptb, rtn3, mir101a, apbb1, gapdh, adam10b, bace1, psenen, psen1, ncstn, ide, kel, lpla, apoea, lrp1ab, fas, fadd, casp8, hsd17b10, calm2b, cabp2b, ppp3ca, ppp3cb, ppp3ccb, ppp3r1b, adam17a, psen2, apaf1, casp9, casp3b, grin1b, cacna1c, grin2ab, grin2ba, grin2ca, grin2da, cacna1db, cacna1fb, cacna1sb, gnaq, plcb1, PLCB2, plcb3, plcb4a, tnfb, il1fma, mapk1, mapk3, LOC798445, CABZ01083778.1, atp2a2b, atp2a1, atp2a3, eif2ak3, ern1, itpr1a, itpr2, FO834850.1, capn1, capn2l, cdk5r1b, nos1, cdk5, casp7, MIR199B, MIR381, MIR181B1, MIR124-2, MIR181D, MIR124-1, MIR760, MIR184, MIR136, MIR181A1, MIR598, MIR181A2, MIR127, MIR34B, MIR101-1, MIR95, MIR488, MIR138-2, MIR769, MIR218-1, MIR181B2, MIR138-1, MIR218-2, MIR495, MIR708, MIR874, MIR873, MIR129-1, MIR129-2, MIR139, MIR3200, MIR431, MIR9-1, MIR9-2, MIR9-3, MIR326, MIR377, MIR433, MIR323A, MIR134, MIR329-1, MIR329-2, MIR10A, MIR33B, MIR410, MIR219-2, MIR22, MIR125B1, MIR1307, MIR34C, MIR887, MIR182, MIR135A1, MIR135A2, MIR30C2, MIR125A, MIR671, MIR21, MIR1285-2, MIR375, MIR3176, MIR124-3, mir29a-1, dre-mir-132-1, rtn4a, insb, insrb, irs1, irs4a, ppid, mcu, LO018430.2, akt2l, akt3a, pik3ca, pik3r1, pik3r2, pik3cb, pik3cd, pik3r3b, eif2ak2, mapk8a, mapk9, mapk10, gpr83, chuk, ikbkb, LOC101882451, cybb, nox1, nox4, nfkb1, rela, nras, kras, hrasb, raf1a, araf, braf, nos2b, ptgs2a, il6, csf1a, dkk2, mtor, ulk2, ulk1b, atg13, atg101, rb1cc1, becn1, pik3r4, nrbf2b, pik3c3, ambra1a, atg2a, atg2b, wipi1, wipi2, gsk3ba, klc4, kif5aa, kif5ba, kif5c, klc1a, klc2, tuba1c, tuba7l, tuba8l2, tuba1a, tubb4bb, tubb5, tubb2b, tubb2, tubb1, tubb6, wnt3a, wnt7ab, wnt11, wnt1, wnt5b, wnt2, wnt2bb, wnt6b, wnt5a, wnt16, wnt4, wnt3, wnt10b, wnt7ba, wnt10a, fzd3a, fzd8a, lrp5, fzd10, fzd7a, fzd4, fzd1, lrp6, fzd6, fzd5, fzd9b, fzd2, dvl3a, csnk1e, dvl2, dvl1b, csnk2b, csnk2a1, csnk2a2a, apc, csnk1a1, axin1, ttbk2b, axin2, apc2, ctnnb2, eif2s1a, atf4a, ddit3, unm_sa808, map3k5, map2k7, xbp1, psma2b, psmb1, psma5, psmb4, psmb2, psma3, psma1, psmb6, psma6a, psmb5, psma4, psmb7, psmb3, psma8, psmd8, sem1, psmd1, psmc6, psmc5, psmc4, psmc3, psmc2, psmc1b, psmd7, psmd6, adrm1, PSMD4, psmd3, PSMD2, psmd14, psmd13, psmd12, psmd9, ppifb, slc25a4, slc25a5, slc25a6, vdac1, vdac2, zgc:56235, calml4b, aph1b, map2k1, map2k2a

Compounds: NO (HMDB0003378), Fe2+ (HMDB0000692), Hydrogen peroxide (HMDB0003125), AGEs (CHEBI:84123), beta-amyloid protein 40 (CHEBI:64646), superoxide (CHEBI:18421), IP3 (HMDB0001498), PI3P (CHEBI:17283), Cu+ (HMDB0000657), Ca2+ (HMDB0000464), ONOO- (HMDB0002179), beta-amyloid protein 42 (CHEBI:64647), PIP3 (HMDB0004249)

Linked pathways: Induction of Apoptosis; Apoptosis; Modulation of gene expression; Oxidative Phosphorylation; Calcium Signaling Pathway; Protein oxidation; Wnt signaling pathway; APP processing; DNA damage; Inflammation; Lipid peroxidation
Diagram labels: Legend; Gene mutated in Alzheimer's; Nonamyloidogenic APP processing; Mitochondiral dysfunction; Amyloidogenic APP processing; Calcium overload; Decreased AB clearance; Fragmentation; Neuron; Axonal transport defects; Impairement of autophagy; Impaired neuronal insulin signaling
Notes on components:
- ATG14: SOS1; son of sevenless homolog 1 (Drosophila)
- nras: SOS1; son of sevenless homolog 1 (Drosophila)
- kras: SOS1; son of sevenless homolog 1 (Drosophila)
- hrasb: SOS1; son of sevenless homolog 1 (Drosophila)
- raf1a: SOS1; son of sevenless homolog 1 (Drosophila)
- araf: SOS1; son of sevenless homolog 1 (Drosophila)
- braf: SOS1; son of sevenless homolog 1 (Drosophila)
- DKK1: SOS1; son of sevenless homolog 1 (Drosophila)
- DKK2: SOS1; son of sevenless homolog 1 (Drosophila)
- DKK4: SOS1; son of sevenless homolog 1 (Drosophila)
- mtor: SOS1; son of sevenless homolog 1 (Drosophila)
- ulk2: SOS1; son of sevenless homolog 1 (Drosophila)
- ulk1b {P at Ser638, P at Ser758}: SOS1; son of sevenless homolog 1 (Drosophila)
- atg13: SOS1; son of sevenless homolog 1 (Drosophila)
- atg101: SOS1; son of sevenless homolog 1 (Drosophila)
- rb1cc1: SOS1; son of sevenless homolog 1 (Drosophila)
- becn1 {P at Ser30}: SOS1; son of sevenless homolog 1 (Drosophila)
- becn1: SOS1; son of sevenless homolog 1 (Drosophila)
- pik3r4: SOS1; son of sevenless homolog 1 (Drosophila)
- nrbf2b: SOS1; son of sevenless homolog 1 (Drosophila)
- pik3c3 {P at Ser249}: SOS1; son of sevenless homolog 1 (Drosophila)
- ambra1a: SOS1; son of sevenless homolog 1 (Drosophila)
- ATG2A: SOS1; son of sevenless homolog 1 (Drosophila)
- atg2b: SOS1; son of sevenless homolog 1 (Drosophila)
- wipi1: SOS1; son of sevenless homolog 1 (Drosophila)
- wipi2: SOS1; son of sevenless homolog 1 (Drosophila)
- psen1: SOS1; son of sevenless homolog 1 (Drosophila)
- gsk3ba: SOS1; son of sevenless homolog 1 (Drosophila)
- klc4: SOS1; son of sevenless homolog 1 (Drosophila)
- kif5aa: SOS1; son of sevenless homolog 1 (Drosophila)
- kif5ba: SOS1; son of sevenless homolog 1 (Drosophila)
- KIF5C: SOS1; son of sevenless homolog 1 (Drosophila)
- klc1a: SOS1; son of sevenless homolog 1 (Drosophila)
- KLC2 {P at Ser608}: SOS1; son of sevenless homolog 1 (Drosophila)
- tuba1c: SOS1; son of sevenless homolog 1 (Drosophila)
- tuba7l: SOS1; son of sevenless homolog 1 (Drosophila)
- TUBA8: SOS1; son of sevenless homolog 1 (Drosophila)
- tuba8l2: SOS1; son of sevenless homolog 1 (Drosophila)
- tuba1a: SOS1; son of sevenless homolog 1 (Drosophila)
- TUBAL3: SOS1; son of sevenless homolog 1 (Drosophila)
- TUBA1C: SOS1; son of sevenless homolog 1 (Drosophila)
- TUBB3: SOS1; son of sevenless homolog 1 (Drosophila)
- TUBB4A: SOS1; son of sevenless homolog 1 (Drosophila)
- tubb4b (tubb4bb): SOS1; son of sevenless homolog 1 (Drosophila)
- tubb5: SOS1; son of sevenless homolog 1 (Drosophila)
- TUBB8: SOS1; son of sevenless homolog 1 (Drosophila)
- TUBB2B: SOS1; son of sevenless homolog 1 (Drosophila)
- tubb2: SOS1; son of sevenless homolog 1 (Drosophila)
- tubb1: SOS1; son of sevenless homolog 1 (Drosophila)
- tubb6: SOS1; son of sevenless homolog 1 (Drosophila)
- gsk3ba: MOUSE:KG38 MOUSE
Literature for components:
- si:ch211-79k12.1: PMID 27313835
- DKK1: PMID 31191253
References:
- Mattson MP (2004) Pathways towards and away from Alzheimer's disease. Nature. PMID 15295589
- Sushma et al. (2019) Role of GPCR signaling and calcium dysregulation in Alzheimer's disease. Mol Cell Neurosci. PMID 31655116
- Bojarski L et al. (2008) Calcium dysregulation in Alzheimer's disease. Neurochem Int. PMID 18035450
- Popugaeva E et al. (2018) Dysregulation of Intracellular Calcium Signaling in Alzheimer's Disease. Antioxid Redox Signal. PMID 29890840
- Small DH et al. (2001) Alzheimer's disease and Abeta toxicity: from top to bottom. Nat Rev Neurosci. PMID 11484003
- Vargas LM et al. (2018) Amyloid-β oligomers synaptotoxicity: The emerging role of EphA4/c-Abl signaling in Alzheimer's disease. Biochim Biophys Acta Mol Basis Dis. PMID 29378302
- Yang Z et al. (2011) MicroRNA hsa-miR-138 inhibits adipogenic differentiation of human adipose tissue-derived mesenchymal stem cells through adenovirus EID-1. Stem Cells Dev. PMID 20486779
- Vallée A et al. (2016) Alzheimer Disease: Crosstalk between the Canonical Wnt/Beta-Catenin Pathway and PPARs Alpha and Gamma. Front Neurosci. PMID 27807401
- Chan XH et al. (2012) Targeting glioma stem cells by functional inhibition of a prosurvival oncomiR-138 in malignant gliomas. Cell Rep. PMID 22921398
- Reese LC et al. (2008) Selective induction of calcineurin activity and signaling by oligomeric amyloid beta. Aging Cell. PMID 18782350
- Gandy S (2005) The role of cerebral amyloid beta accumulation in common forms of Alzheimer disease. J Clin Invest. PMID 15864339
- Shen Y et al. (2006) Distinct destructive signal pathways of neuronal death in Alzheimer's disease. Trends Mol Med. PMID 17055782
- Cowburn RF et al. (2007) Presenilin-mediated signal transduction. Physiol Behav. PMID 17568632
- Takuma K et al. (2005) Mitochondrial dysfunction, endoplasmic reticulum stress, and apoptosis in Alzheimer's disease. J Pharmacol Sci. PMID 15750290
- Palomer E et al. (2019) Wnt Signaling Deregulation in the Aging and Alzheimer's Brain. Front Cell Neurosci. PMID 31191253
- Dickson DW (2004) Apoptotic mechanisms in Alzheimer neurofibrillary degeneration: cause or effect? J Clin Invest. PMID 15232608
- Hölscher C (1998) Possible causes of Alzheimer's disease: amyloid fragments, free radicals, and calcium homeostasis. Neurobiol Dis. PMID 9848086
- Abdelmohsen K et al. (2010) miR-375 inhibits differentiation of neurites by lowering HuD levels. Mol Cell Biol. PMID 20584986
- Ivins KJ et al. (1999) Neuronal apoptosis induced by beta-amyloid is mediated by caspase-8. Neurobiol Dis. PMID 10527810
- Hauptmann S et al. (2006) Mitochondrial dysfunction in sporadic and genetic Alzheimer's disease. Exp Gerontol. PMID 16677790
- Lane-Donovan C et al. (2017) ApoE, ApoE Receptors, and the Synapse in Alzheimer's Disease. Trends Endocrinol Metab. PMID 28057414
- Parihar MS et al. (2004) Alzheimer's disease pathogenesis and therapeutic interventions. J Clin Neurosci. PMID 15177383
- Grimson A et al. (2007) MicroRNA targeting specificity in mammals: determinants beyond seed pairing. Mol Cell. PMID 17612493
- Bezprozvanny I et al. (2008) Neuronal calcium mishandling and the pathogenesis of Alzheimer's disease. Trends Neurosci. PMID 18675468
- Piras S et al. (2016) RAGE Expression and ROS Generation in Neurons: Differentiation versus Damage. Oxid Med Cell Longev. PMID 27313835
- Hébert SS et al. (2008) Loss of microRNA cluster miR-29a/b-1 in sporadic Alzheimer's disease correlates with increased BACE1/beta-secretase expression. Proc Natl Acad Sci U S A. PMID 18434550
- Burgos K et al. (2014) Profiles of extracellular miRNA in cerebrospinal fluid and serum from patients with Alzheimer's and Parkinson's diseases correlate with disease status and features of pathology. PLoS One. PMID 24797360
- Delay C et al. (2012) MicroRNAs in Alzheimer's disease. Neurobiol Dis. PMID 22285895
- Papagiannakopoulos T et al. (2008) MicroRNA-21 targets a network of key tumor-suppressive pathways in glioblastoma cells. Cancer Res. PMID 18829576
- Zhou X et al. (2010) Downregulation of miR-21 inhibits EGFR pathway and suppresses the growth of human glioblastoma cells independent of PTEN status. Lab Invest. PMID 20048743
- Terao M et al. (2011) Induction of miR-21 by retinoic acid in estrogen receptor-positive breast carcinoma cells: biological correlates and molecular targets. J Biol Chem. PMID 21131358
- Wu H et al. (2013) Regulation of microtubule-associated protein tau (MAPT) by miR-34c-5p determines the chemosensitivity of gastric cancer to paclitaxel. Cancer Chemother Pharmacol. PMID 23423488
- Lee MS et al. (2000) Neurotoxicity induces cleavage of p35 to p25 by calpain. Nature. PMID 10830966
- Wasser CR et al. (2017) Reelin: Neurodevelopmental Architect and Homeostatic Regulator of Excitatory Synapses. J Biol Chem. PMID 27994051
- Katayama T et al. (2004) Induction of neuronal death by ER stress in Alzheimer's disease. J Chem Neuroanat. PMID 15363492
- Avila J (2006) Tau phosphorylation and aggregation in Alzheimer's disease pathology. FEBS Lett. PMID 16529745
- Strickland MR et al. (2019) Dr. Jekyll and Mr. Hyde: ApoE explains opposing effects of neuronal LRP1. J Clin Invest. PMID 30741722